EMBL GEMs Mariprofundus micogutta ET2, a genome-scale metabolic model of Mariprofundus micogutta ET2: subsystems with one or two reactions
The model file names no subsystems; reactions are grouped by the subsystem or pathway that their identifiers have in BiGG, VMH, KEGG or MetaCyc, so a group may be only a fragment of its pathway.

1. 3-oxoadipate CoA-transferase, EC 2.8.3.6
   Succinyl-CoA + 3-Oxoadipate → 3-Oxoadipyl-CoA + Succinate  (cytosol)
Subsystem: Aromatic Compounds Degradation, B Ketoadipate pathway

1. 3-oxoadipyl-CoA thiolase, EC 2.3.1.174
   Coenzyme A + 3-Oxoadipyl-CoA → Acetyl-CoA + Succinyl-CoA  (cytosol)
   Genes: WP_072658641.1
Subsystem: Benzoate degradation

1. Phosphoacetylglucosamine mutase, EC 5.4.2.3
   N-Acetyl-D-glucosamine 6-phosphate ⇌ N-Acetyl-D-glucosamine 1-phosphate  (cytosol)
Subsystem: Aminosugars metabolism

1. Acyl-CoA dehydrogenase (hexanoyl-CoA), EC 1.3.1.44
   H+ + Trans-Hex-2-enoyl-CoA + Nicotinamide adenine dinucleotide - reduced → Hexanoyl-CoA (n-C6:0CoA) + Nicotinamide adenine dinucleotide  (cytosol)
   Genes: WP_072658564.1
2. Fatty acid  CoA ligase  tetradecanoate
   ATP + Coenzyme A + Tetradecanoate (n-C14:0) → AMP + Diphosphate + Tetradecanoyl-CoA (n-C14:0CoA)  (cytosol)
   Genes: WP_072660652.1
Subsystem: Fatty Acid Degradation

1. Adenylate kinase (d form)
   DAMP + DATP ⇌ 2 DADP  (cytosol)
   Genes: WP_072660679.1
2. Sulfate adenylyltransferase, EC 2.7.7.4
   ATP + H+ + Sulfate → Adenosine 5'-phosphosulfate + Diphosphate  (cytosol)
   Genes: WP_072659901.1 and WP_083530580.1
Subsystem: Nucleotides

1. 4 amino 5 hydroxymethyl 2 methylpyrimidine synthetase
   5-amino-1-(5-phospho-D-ribosyl)imidazole + 2 H+ → 4-Amino-5-hydroxymethyl-2-methylpyrimidine + Glycolaldehyde + Phosphate  (cytosol)
Subsystem: Thiamine metabolism

1. Phosphoribosylaminoimidazole carboxylase, EC 4.1.1.21
   5-amino-1-(5-phospho-D-ribosyl)imidazole + CO2 ⇌ 5-amino-1-(5-phospho-D-ribosyl)imidazole-4-carboxylate + H+  (cytosol)
   Genes: WP_072659539.1
Subsystem: IMP Biosynthesis

1. Pyruvate dehydrogenase (dihydrolipoamide dehydrogenase) reversible, EC 1.8.1.4
   Nicotinamide adenine dinucleotide + Dihydrolipoamide → H+ + Nicotinamide adenine dinucleotide - reduced + Lipoamide  (cytosol)
   Genes: WP_072659525.1
2. Oxoglutarate dehydrogenase (lipoamide), EC 1.2.4.2
   2-Oxoglutarate + H+ + Lipoamide ⇌ CO2 + S Succinyldihydrolipoamide  (cytosol)
   Genes: WP_072659126.1
Subsystem: TCA cycle

1. D-alanine transaminase, EC 2.6.1.21
   2-Oxoglutarate + D-Alanine ⇌ D-Glutamate + Pyruvate  (cytosol)
   Genes: WP_072659152.1
Subsystem: Stickland Reaction

1. Alcohol dehydrogenase  glycerol  NADP, EC 1.1.1.72
   D-Glyceraldehyde + H+ + Nicotinamide adenine dinucleotide phosphate - reduced → Glycerol + Nicotinamide adenine dinucleotide phosphate  (cytosol)
   Genes: WP_072660192.1
Subsystem: Glycerolipid metabolism

1. Allantoin transport in via proton symport
   Allantoin [extracellular space] + H+ [extracellular space] ⇌ Allantoin [cytosol] + H+ [cytosol]
2. Deoxyguanosine kinase, EC 2.7.1.113, 2.7.1.145, 2.7.1.74
   ATP + Deoxyguanosine → ADP + DGMP + H+  (cytosol)
   Genes: WP_083530396.1
Subsystem: Purine metabolism

1. Adenosine 5'-phosphosulfate reductase;, EC 1.8.4.10
   Adenosine 5'-phosphosulfate + Reduced thioredoxin → AMP + 2 H+ + Sulfite + Oxidized thioredoxin  (cytosol)
   Genes: WP_072660583.1
2. Thiosulfate Reductase, EC 2.8.1.3
   2 Reduced glutathione + Thiosulfate ⇌ Oxidized glutathione + Hydrogen sulfide + Sulfite  (cytosol)
Subsystem: Sulfur metabolism

1. Betaine-aldehyde dehydrogenase, EC 1.2.1.8
   Betaine aldehyde + H2O + Nicotinamide adenine dinucleotide phosphate → Glycine betaine + 2 H+ + Nicotinamide adenine dinucleotide phosphate - reduced  (cytosol)
Subsystem: Alternate Carbon and Nitrogen source, Amines and Polyamines Metabolism

1. Benzoylsuccinyl-CoA thiolase
   Coenzyme A + 4 H+ + O-Succinylbenzoyl-CoA ⇌ Succinyl-CoA + Benzoyl-CoA  (cytosol)
2. Succinyl:benzoate CoA transferase
   4 H+ + Succinyl-CoA + Benzoate ⇌ Succinate + Benzoyl-CoA  (cytosol)
Subsystem: Aromatic Compound degradation

1. Cellobiose phosphorylase, EC 2.4.1.20
   Phosphate + Cellobiose ⇌ D-Glucose 1-phosphate + D-Glucose  (cytosol)
Subsystem: Cellulose Metabolism

1. DCMP deaminase, EC 3.5.4.12
   DCMP + H+ + H2O ⇌ DUMP + Ammonium  (cytosol)
   Genes: WP_072660179.1
2. DCTP deaminase, EC 3.5.4.13
   CTP + H+ + H2O → Ammonium + UTP  (cytosol)
   Genes: WP_072659269.1
Subsystem: Pyrimidine metabolism

1. Dihydroneopterin aldolase
   Dihydroneopterin → Glycolaldehyde + 2 Amino 4 hydroxy 6 hydroxymethyl 7 8 dihydropteridine  (cytosol)
   Genes: WP_072658684.1
Subsystem: Folate biosynthesis

1. GTP cyclohydrolase II
   GTP + 3 H2O → Formate + 2 H+ + Diphosphate + 2 5 Diamino 6 hydroxy 4 5 phosphoribosylamino pyrimidine  (cytosol)
2. Diaminohydroxyphosphoribosylaminopyrimidine deaminase
   H+ + H2O + 2 5 Diamino 6 hydroxy 4 5 phosphoribosylamino pyrimidine → 5-Amino-6-(5'-phosphoribosylamino)uracil + Ammonium  (cytosol)
   Genes: WP_083530584.1
Subsystem: Riboflavin metabolism

1. Deoxyinosine kinase
   ATP + Deoxyinosine → ADP + DIMP  (cytosol)
   Genes: WP_083530396.1
Subsystem: Nucleotides and nucleic acids

1. D Fructose 1 phosphate D glyceraldehyde 3 phosphate lyase, EC 4.1.2.13
   D-Fructose 1-phosphate ⇌ Dihydroxyacetone phosphate + D-Glyceraldehyde  (cytosol)
   Genes: WP_072658357.1
2. Mannose 1 phosphate guanylyltransferase, EC 2.7.7.13
   GTP + H+ + D-Mannose 1-phosphate → GDP-D-mannose + Diphosphate  (cytosol)
   Genes: WP_072660367.1
Subsystem: Fructose and mannose metabolism

1. FORAMD, EC 3.5.1.49
   H2O + Formamide → Formate + Ammonium  (cytosol)
2. Methyl cis aconitase
   2-Methylcitrate ⇌ Methylisocitrate  (cytosol)
Subsystem: Carbohydrates and related molecules

1. Glycine-cleavage complex, EC 1.4.4.2
   Glycine + H+ + Lipoylprotein → CO2 + S Aminomethyldihydrolipoylprotein  (cytosol)
   Genes: WP_072659401.1 and WP_072659468.1
2. SER AL, EC 4.3.1.19
   L-Serine → H+ + Pyruvate + Ammonia  (cytosol)
   Genes: WP_072659705.1
Subsystem: Glycine, serine and threonine metabolism

1. Glycine cleavage complex, EC 2.1.2.10
   5,6,7,8-Tetrahydrofolate + S Aminomethyldihydrolipoylprotein → 5,10-Methylenetetrahydrofolate + Ammonium + Dihydrolipolprotein  (cytosol)
   Genes: WP_072659399.1 or (WP_072659399.1 and WP_072659400.1)
Subsystem: One carbon pool by folate

1. GGLUCT2
   5 L Glutamyl L alanine → L-Alanine + 5-Oxoproline  (cytosol)
Subsystem: Membrane Metabolism

1. Glycerate kinase, EC 2.7.1.31
   ATP + (R)-Glycerate → 3-Phospho-D-glycerate + ADP + H+  (cytosol)
Subsystem: Glyoxylate Metabolism

1. Glutathione hydralase (periplasmic), EC 3.4.19, 3.4.19.13
   Reduced glutathione + H2O → Cys-Gly + L-Glutamate  (cytosol)
   Genes: WP_072658683.1
2. 5-Oxoproline amidohydrolase (ATP-hydrolysing) (ir), EC 3.5.2.9
   ATP + 2 H2O + 5-Oxoproline → ADP + L-Glutamate + H+ + Phosphate  (cytosol)
   Genes: WP_072660483.1 or WP_072660484.1
Subsystem: Glutathione metabolism

1. HCO3 equilibration reaction, EC 4.2.1.1
   CO2 + H2O ⇌ H+ + Bicarbonate  (cytosol)
   Genes: WP_072660328.1 (can also be spontaneous)
Subsystem: Butanoate metabolism

1. Alpha glucosidase, EC 3.2.1.20
   H2O + Maltose → 2 D-Glucose  (cytosol)
   Genes: WP_072659867.1
Subsystem: Starch and sucrose metabolism

1. 2C-methyl-D-erythritol 2,4 cyclodiphosphate dehydratase
   2-C-methyl-D-erythritol 2,4-cyclodiphosphate + H+ → 1-hydroxy-2-methyl-2-(E)-butenyl 4-diphosphate + H2O  (cytosol)
   Genes: WP_072659344.1
Subsystem: Polyprenyl Metabolism

1. Myo Inositol 1 phosphate synthase, EC 5.5.1.4
   D-Glucose 6-phosphate → 1D-myo-Inositol 1-phosphate  (cytosol)
Subsystem: Inositol phosphate metabolism

1. Ammomnium proton dissociation
   H+ + Ammonia ⇌ Ammonium  (cytosol)
   Genes: none (spontaneous)
Subsystem: Other

1. Nucleoside-triphosphatase (ATP), EC 3.6.4.9
   ATP + H2O → ADP + H+ + Phosphate  (cytosol)
   Genes: WP_072658403.1 or WP_072659281.1 or WP_083530408.1
2. ATP maintenance requirement, EC 3.6.1.15, 3.6.1.3, 3.6.1.5
   ATP + H2O → ADP + H+ + Phosphate  (cytosol)
   Genes: none (spontaneous)
Subsystem: Biomass and maintenance functions

1. NTRARz
   Nitrate + Reduced thioredoxin → H2O + Nitrite + Oxidized thioredoxin  (cytosol)
   Genes: WP_072659918.1
Subsystem: Nitrite metabolism

1. Phenylacetic acid transport via outer membrane porin
   Phenylacetic acid [extracellular space] ⇌ Phenylacetic acid [periplasm]
   Genes: WP_072659466.1
Subsystem: Aromatic Acid Breakdown

1. Pyruvate dehydrogenase (lipoamide), EC 1.2.4.1
   H+ + Pyruvate + Lipoamide → CO2 + S-Acetyldihydrolipoamide  (cytosol)
   Genes: WP_072659525.1
2. Pyruvate dehydrogenase (dihydrolipoamide) reversible, EC 2.3.1.12
   Coenzyme A + S-Acetyldihydrolipoamide ⇌ Acetyl-CoA + Dihydrolipoamide  (cytosol)
Subsystem: Gluconeogenesis

1. PLIPA1E160, EC 3.1.1.32
   H2O + Phosphatidylethanolamine (dihexadecanoyl, n-C16:0) → 2-Acyl-sn-glycero-3-phosphoethanolamine (n-C16:0) + H+ + Hexadecanoate (n-C16:0)  (cytosol)
2. PLIPA1E180, EC 3.1.1.32
   H2O + Phosphatidylethanolamine (dioctadecanoyl, n-C18:0) → 2-Acyl-sn-glycero-3-phosphoethanolamine (n-C18:0) + H+ + Octadecanoate (n-C18:0)  (cytosol)
Subsystem: Fatty Acid Metabolism

1. Pyruvate synthase
   Coenzyme A + Pyruvate + Ferredoxin (oxidized form 4:2) → Acetyl-CoA + CO2 + H+ + Ferredoxin (reduced form 4:2)  (cytosol)
   Genes: WP_072659801.1
2. Pyruvate,phosphate dikinase., EC 2.7.9.1
   ATP + Phosphate + Pyruvate → AMP + H+ + Phosphoenolpyruvate + Diphosphate  (cytosol)
   Genes: WP_072659743.1
Subsystem: Central Metabolism

1. Polyphosphate kinase
   ATP + Diphosphate → ADP + Inorganic triphosphate  (cytosol)
   Genes: WP_072658431.1 or WP_072658678.1
2. Polyphosphate kinase
   ATP + Phosphate → ADP + Diphosphate  (cytosol)
   Genes: WP_072658431.1
Subsystem: Respiration

1. 4'-Phosphopantothenate:L-cysteine ligase, EC 6.3.2.5
   D-4'-Phosphopantothenate + ATP + L-Cysteine → N-((R)-4-Phosphopantothenoyl)-L-cysteine + AMP + H+ + Diphosphate  (cytosol)
Subsystem: CoA Biosynthesis

1. 3-phenylpropionate transport via proton symport, reversible
   H+ [extracellular space] + Phenylpropanoate [extracellular space] ⇌ H+ [cytosol] + Phenylpropanoate [cytosol]
   Genes: WP_072659779.1
Subsystem: Putative Transporters

1. Raffinose hydrolase, EC 3.2.1.26
   H2O + Raffinose → D-Fructose + Melibiose  (periplasm)
Subsystem: Alternate Carbon source

1. Succinyl-coA reductase (NADPH), EC 1.2.1.76
   H+ + Nicotinamide adenine dinucleotide phosphate - reduced + Succinyl-CoA ⇌ Coenzyme A + Nicotinamide adenine dinucleotide phosphate + Succinic semialdehyde  (cytosol)
Subsystem: Oxidoreduction of electron transfer metabolites

1. DTDP-4-dehydrorhamnose reductase, EC 1.1.1.133
   DTDP-L-rhamnose + Nicotinamide adenine dinucleotide phosphate ⇌ DTDP-4-dehydro-6-deoxy-L-mannose + H+ + Nicotinamide adenine dinucleotide phosphate - reduced  (cytosol)
Subsystem: Lipopolysaccharide biosynthesis

1. Hydrogen peroxide reductase (thioredoxin), EC 1.11.1.16
   Hydrogen peroxide + Reduced thioredoxin → 2 H2O + Oxidized thioredoxin  (cytosol)
   Genes: (WP_072658311.1 and WP_072659056.1) or (WP_072659056.1 and WP_072660308.1)
Subsystem: Cofactor and Prosthetic Group Metabolism

1. L-allo-Threonine Aldolase, EC 4.1.2.5
   L-Allo-threonine → Acetaldehyde + Glycine  (cytosol)
   Genes: WP_072660008.1
2. Threonine aldolase, EC 4.1.2.5
   L-Threonine → Acetaldehyde + Glycine  (cytosol)
   Genes: WP_072660008.1
Subsystem: Glycine, serine, alanine, and threonine metabolism

1. Tryptophan transaminase, EC 2.6.1.27
   2-Oxoglutarate + L-Tryptophan ⇌ L-Glutamate + Indolepyruvate  (cytosol)
   Genes: WP_072659291.1
Subsystem: Tryptophan metabolism

1. UDP-N-acetyl-D-glucosamine 2-epimerase (Hydrolysis), EC 5.1.3.7
   H2O + UDP-N-acetyl-D-glucosamine → N-Acetyl-D-mannosamine + H+ + UDP  (cytosol)
   Genes: WP_072659086.1
Subsystem: Aminosugar metabolism